Glycine biosynthesis in Anaerolinea thermophila UNI-1

Class: Amino-acid biosynthesis. Proteins placed by automatic annotation (unreviewed entries).

Sub-pathway: glycine from L-serine
Step 1 of 1: glycine hydroxymethyltransferase (EC 2.1.2.1). Genes: glyA (ANT_14870, E8N501)
  (6R)-5,10-methylene-5,6,7,8-tetrahydrofolate + glycine + H2O = (6S)-5,6,7,8-tetrahydrofolate + L-serine [RHEA:15481]
